# Lysine degradation - Halorubrum lacusprofundi
KEGG pathway hla00310
Organism: Halorubrum lacusprofundi (Prokaryotes > Archaea > Methanobacteriota > Halorubrum)
Derived from the reference map by orthology, which does not show that the pathway is active here.
Class: Metabolism > Amino acid metabolism

## Reactions
* 5-Oxopentanoate <=> Glutarate. 5-Oxopentanoate + NAD+ + H2O <=> Glutarate + NADH + H+ (R02401, EC 1.2.1.20). Catalysed by succinate-semialdehyde dehydrogenase / glutarate-semialdehyde dehydrogenase: Hlac_1582.
* (S)-2-Hydroxyglutarate => 2-Oxoglutarate. (S)-2-Hydroxyglutarate + Quinone <=> 2-Oxoglutarate + Hydroquinone (R12217, EC 1.1.5.13). Catalysed by (S)-2-hydroxyglutarate dehydrogenase: Hlac_2590.
* Glutaryl-CoA => Crotonoyl-CoA. Glutaryl-CoA + Electron-transferring flavoprotein <=> Crotonoyl-CoA + Reduced electron-transferring flavoprotein + CO2 (R02488, EC 1.3.8.6). Catalysed by glutaryl-CoA dehydrogenase: Hlac_2578.
* Acetoacetyl-CoA => Acetyl-CoA. 2 Acetyl-CoA <=> CoA + Acetoacetyl-CoA (R00238, EC 2.3.1.9). Catalysed by acetyl-CoA C-acetyltransferase: Hlac_1006, Hlac_3523, Hlac_0628.
* Enzyme N6-(dihydrolipoyl)lysine => Enzyme N6-(lipoyl)lysine. Enzyme N6-(dihydrolipoyl)lysine + NAD+ <=> Enzyme N6-(lipoyl)lysine + NADH + H+ (R07618, EC 1.8.1.4). Catalysed by dihydrolipoyl dehydrogenase: Hlac_0142.
* 4-Trimethylammoniobutanal => 4-Trimethylammoniobutanoate. 4-Trimethylammoniobutanal + NAD+ + H2O <=> 4-Trimethylammoniobutanoate + NADH + H+ (R03283, EC 1.2.1.3). Catalysed by aldehyde dehydrogenase (NAD+): Hlac_3047, Hlac_1152.
